Hexose metabolism in Novosphingobium chloroacetimidivorans

Class: Carbohydrate metabolism. Proteins placed by automatic annotation (unreviewed entries).

Member: aldose 1-epimerase (EC 5.1.3.3). Genes: HNO88_000704 (A0A7W7K720)
  alpha-D-glucose = beta-D-glucose [RHEA:10264]
